Lysosome - Empedobacter falsenii
KEGG pathway efal04142
Organism: Empedobacter falsenii (Prokaryotes > Bacteria > Bacteroidota > Empedobacter)
Genes are placed on KEGG's reference pathway by orthology. The organism may not use every step.
Only part of this genome's gene assignments is listed here.
Class: Cellular Processes > Transport and catabolism

[Genes]
* FH779_01370: exo-alpha-sialidase [K01186; EC 3.2.1.18]
* FH779_14785: glycoside hydrolase family 2 protein [K01192; EC 3.2.1.25]
* FH779_07730: glycosyl hydrolase [K01201; EC 3.2.1.45]
* FH779_00260: alpha-N-acetylglucosaminidase [K01205; EC 3.2.1.50]
* FH779_00370: N(4)-(beta-N-acetylglucosaminyl)-L-asparaginase [K01444; EC 3.5.1.26]
* FH779_13070: beta-N-acetylhexosaminidase [K12373; EC 3.2.1.52]
* FH779_15615: beta-N-acetylhexosaminidase [K12373; EC 3.2.1.52]
* gldJ (FH779_10065): gliding motility lipoprotein GldJ [K13444; EC 1.8.3.7]
* FH779_08675: DUF1211 domain-containing protein [K24915]
